Organism: Acidaminobacter hydrogenoformans DSM 2784. Proteins placed by automatic annotation (unreviewed entries).

Sub-pathway: cob(II)yrinate a,c-diamide from sirohydrochlorin (anaerobic route)
Step 10 of 10: cobyrinate a,c-diamide synthase (glutamine-hydrolyzing) (EC 6.3.5.11). Genes: cbiA (SAMN03080599_02791, A0A1G5S518)
  cob(II)yrinate + 2 L-glutamine + 2 ATP + 2 H2O = cob(II)yrinate a,c diamide + 2 L-glutamate + 2 ADP + 2 phosphate + 2 H(+) [RHEA:26289]

Sub-pathway: adenosylcobalamin from cob(II)yrinate a,c-diamide
Step 2 of 7: corrinoid adenosyltransferase (EC 2.5.1.17). Genes: SAMN03080599_01205 (A0A1G5RW88)
  2 cob(II)alamin + reduced [electron-transfer flavoprotein] + 2 ATP = 2 adenosylcob(III)alamin + 2 triphosphate + oxidized [electron-transfer flavoprotein] + 3 H(+) [RHEA:28671]
  2 cob(II)yrinate a,c diamide + reduced [electron-transfer flavoprotein] + 2 ATP = 2 adenosylcob(III)yrinate a,c-diamide + 2 triphosphate + oxidized [electron-transfer flavoprotein] + 3 H(+) [RHEA:11528]
Step 5 of 7: adenosylcobinamide-phosphate guanylyltransferase (EC 2.7.7.62); adenosylcobinamide kinase (EC 2.7.1.156). Genes: SAMN03080599_03193 (A0A1G5S6F1)
  adenosylcob(III)inamide phosphate + GTP + H(+) = adenosylcob(III)inamide-GDP + diphosphate [RHEA:22712]
  adenosylcob(III)inamide + ATP = adenosylcob(III)inamide phosphate + ADP + H(+) [RHEA:15769]
  adenosylcob(III)inamide + GTP = adenosylcob(III)inamide phosphate + GDP + H(+) [RHEA:15765]
Step 7 of 7: adenosylcobinamide-GDP ribazoletransferase (EC 2.7.8.26). Genes: cobS (SAMN03080599_03194, A0A1G5S6K0)
  alpha-ribazole + adenosylcob(III)inamide-GDP = adenosylcob(III)alamin + GMP + H(+) [RHEA:16049]
  alpha-ribazole 5'-phosphate + adenosylcob(III)inamide-GDP = adenosylcob(III)alamin 5'-phosphate + GMP + H(+) [RHEA:23560]

Not placed at a step:
Other members. Genes: cobQ (SAMN03080599_03196, A0A1G5S6X2), cobD (SAMN03080599_03197, A0A1G5S8M0)

Pathway: adenosylcobalamin biosynthesis (cofactor biosynthesis) in Acidaminobacter hydrogenoformans DSM 2784.
